Transport, extracellular in Mycobacterium tuberculosis variant pinnipedii MP2
Subsystem of AGORA2 Mycobacterium tuberculosis variant pinnipedii MP2, a genome-scale metabolic model of Mycobacterium tuberculosis variant pinnipedii MP2, version 2.01. It holds 97 reactions and 65 genes.
Reactions are grouped by the subsystem they have in other AGORA2 strains.

1. meso-2,6-Diaminoheptanedioate transport via proton symport, reversible (26DAPt2r)
   meso-2,6-Diaminoheptanedioate [extracellular] + H+ [extracellular] <-> meso-2,6-Diaminoheptanedioate [cytoplasm] + H+ [cytoplasm]

2. Transport of 4-Aminobutyrate  via Proton Symport, Reversible (ABUTt2r)
   4-Aminobutanoate [extracellular] + H+ [extracellular] <-> 4-Aminobutanoate [cytoplasm] + H+ [cytoplasm]
   Genes: Mycobacterium_tuberculosis_variant_pinnipedii_MP2__.RAST.CDS.3536
   MetaNetX MNXR94994

3. acetate transporter (ACtr)
   Acetate [extracellular] <-> Acetate [cytoplasm]

4. Adenosylcobalamin transport via ABC system (ADOCBLabc)
   Adenosylcobalamin [extracellular] + ATP [cytoplasm] + H2O [cytoplasm] -> Adenosylcobalamin [cytoplasm] + ADP [cytoplasm] + H+ [cytoplasm] + phosphate [cytoplasm]
   MetaNetX MNXR79875

5. L-alanyl-L-aspartate transport via ABC system (ALAASPabc)
   L-alanyl-L-aspartate [extracellular] + ATP [cytoplasm] + H2O [cytoplasm] -> ADP [cytoplasm] + L-alanyl-L-aspartate [cytoplasm] + H+ [cytoplasm] + phosphate [cytoplasm]
   Genes: Mycobacterium_tuberculosis_variant_pinnipedii_MP2__.RAST.CDS.1440 or Mycobacterium_tuberculosis_variant_pinnipedii_MP2__.RAST.CDS.3598 or Mycobacterium_tuberculosis_variant_pinnipedii_MP2__.RAST.CDS.1438 or Mycobacterium_tuberculosis_variant_pinnipedii_MP2__.RAST.CDS.4229
   MetaNetX MNXR66728

6. L-alanyl-L-glutamine transport via ABC system (ALAGLNabc)
   L-alanyl-L-glutamine [extracellular] + ATP [cytoplasm] + H2O [cytoplasm] -> ADP [cytoplasm] + L-alanyl-L-glutamine [cytoplasm] + H+ [cytoplasm] + phosphate [cytoplasm]
   Genes: Mycobacterium_tuberculosis_variant_pinnipedii_MP2__.RAST.CDS.1440 or Mycobacterium_tuberculosis_variant_pinnipedii_MP2__.RAST.CDS.3598 or Mycobacterium_tuberculosis_variant_pinnipedii_MP2__.RAST.CDS.4229 or Mycobacterium_tuberculosis_variant_pinnipedii_MP2__.RAST.CDS.1438
   MetaNetX MNXR66733

7. L-alanyl-L-glutamate transport via ABC system (ALAGLUabc)
   L-alanyl-L-glutamate [extracellular] + ATP [cytoplasm] + H2O [cytoplasm] -> ADP [cytoplasm] + L-alanyl-L-glutamate [cytoplasm] + H+ [cytoplasm] + phosphate [cytoplasm]
   Genes: Mycobacterium_tuberculosis_variant_pinnipedii_MP2__.RAST.CDS.1440 or Mycobacterium_tuberculosis_variant_pinnipedii_MP2__.RAST.CDS.3598 or Mycobacterium_tuberculosis_variant_pinnipedii_MP2__.RAST.CDS.1438 or Mycobacterium_tuberculosis_variant_pinnipedii_MP2__.RAST.CDS.4229
   MetaNetX MNXR27782

8. L-alanylglycine transport via ABC system (ALAGLYabc)
   L-alanylglycine [extracellular] + ATP [cytoplasm] + H2O [cytoplasm] -> ADP [cytoplasm] + L-alanylglycine [cytoplasm] + H+ [cytoplasm] + phosphate [cytoplasm]
   Genes: Mycobacterium_tuberculosis_variant_pinnipedii_MP2__.RAST.CDS.1440 or Mycobacterium_tuberculosis_variant_pinnipedii_MP2__.RAST.CDS.3598 or Mycobacterium_tuberculosis_variant_pinnipedii_MP2__.RAST.CDS.1438 or Mycobacterium_tuberculosis_variant_pinnipedii_MP2__.RAST.CDS.4229
   MetaNetX MNXR66734

9. L-alanyl-L-histidine transport via ABC system (ALAHISabc)
   L-alanyl-L-histidine [extracellular] + ATP [cytoplasm] + H2O [cytoplasm] -> ADP [cytoplasm] + L-alanyl-L-histidine [cytoplasm] + H+ [cytoplasm] + phosphate [cytoplasm]
   Genes: Mycobacterium_tuberculosis_variant_pinnipedii_MP2__.RAST.CDS.1440 or Mycobacterium_tuberculosis_variant_pinnipedii_MP2__.RAST.CDS.3598 or Mycobacterium_tuberculosis_variant_pinnipedii_MP2__.RAST.CDS.4229 or Mycobacterium_tuberculosis_variant_pinnipedii_MP2__.RAST.CDS.1438
   MetaNetX MNXR66735

10. L-alanyl-L-leucine transport via ABC system (ALALEUabc)
   L-alanyl-L-leucine [extracellular] + ATP [cytoplasm] + H2O [cytoplasm] -> ADP [cytoplasm] + L-alanyl-L-leucine [cytoplasm] + H+ [cytoplasm] + phosphate [cytoplasm]
   Genes: Mycobacterium_tuberculosis_variant_pinnipedii_MP2__.RAST.CDS.1440 or Mycobacterium_tuberculosis_variant_pinnipedii_MP2__.RAST.CDS.3598 or Mycobacterium_tuberculosis_variant_pinnipedii_MP2__.RAST.CDS.4229 or Mycobacterium_tuberculosis_variant_pinnipedii_MP2__.RAST.CDS.1438
   MetaNetX MNXR66736

11. L-alanyl-L-threonine transport via ABC system (ALATHRabc)
   L-alanyl-L-threonine [extracellular] + ATP [cytoplasm] + H2O [cytoplasm] -> ADP [cytoplasm] + L-alanyl-L-threonine [cytoplasm] + H+ [cytoplasm] + phosphate [cytoplasm]
   Genes: Mycobacterium_tuberculosis_variant_pinnipedii_MP2__.RAST.CDS.1440 or Mycobacterium_tuberculosis_variant_pinnipedii_MP2__.RAST.CDS.3598 or Mycobacterium_tuberculosis_variant_pinnipedii_MP2__.RAST.CDS.1438 or Mycobacterium_tuberculosis_variant_pinnipedii_MP2__.RAST.CDS.4229
   MetaNetX MNXR79909

12. L-Alanine Reversible Transport via Proton Symport (ALAt2r)
   L-alanine [extracellular] + H+ [extracellular] <-> L-alanine [cytoplasm] + H+ [cytoplasm]
   MetaNetX MNXR95704

13. L-arabinose transport via ABC system (ARBabc), EC 3.6.3.17
   L-arabinose [extracellular] + ATP [cytoplasm] + H2O [cytoplasm] -> ADP [cytoplasm] + L-arabinose [cytoplasm] + H+ [cytoplasm] + phosphate [cytoplasm]
   Genes: unknown gene and Mycobacterium_tuberculosis_variant_pinnipedii_MP2__.RAST.CDS.2494 and unknown gene
   MetaNetX MNXR774

14. L-arganine reversible transport via proton symport (ARGt2r)
   L-arginine [extracellular] + H+ [extracellular] <-> L-arginine [cytoplasm] + H+ [cytoplasm]

15. L-asparagine reversible transport via proton symport (ASNt2r)
   L-asparagine [extracellular] + H+ [extracellular] <-> L-asparagine [cytoplasm] + H+ [cytoplasm]
   MetaNetX MNXR849

16. arsenite transport via diffusion (ASO3t)
   arsenite [extracellular] <-> arsenite [cytoplasm]
   Genes: Mycobacterium_tuberculosis_variant_pinnipedii_MP2__.RAST.CDS.4252
   MetaNetX MNXR854

17. Arsenate transport via permease (ASO4t)
   arsenate [extracellular] <-> arsenate [cytoplasm]
   Genes: Mycobacterium_tuberculosis_variant_pinnipedii_MP2__.RAST.CDS.4252
   MetaNetX MNXR66725

18. L-aspartate reversible transport via proton symport (ASPt2r)
   L-aspartate [extracellular] + H+ [extracellular] <-> L-aspartate [cytoplasm] + H+ [cytoplasm]
   MetaNetX MNXR873

19. Biotin transport via ABC system (BTNabc)
   ATP [cytoplasm] + Biotin [extracellular] + H2O [cytoplasm] -> ADP [cytoplasm] + Biotin [cytoplasm] + H+ [cytoplasm] + phosphate [cytoplasm]
   MetaNetX MNXR27598

20. Benzamide transport via proton symport (BZAMt2r)
   Benzamide [extracellular] + H+ [extracellular] <-> Benzamide [cytoplasm] + H+ [cytoplasm]

21. beta-glucuronidase reaction product export Benzoate (BZte)
   benzoate [cytoplasm] -> benzoate [extracellular]

22. Calcium transport via proton antiport, irreversible (CAt4i)
   calcium(2+) [extracellular] + H+ [cytoplasm] -> calcium(2+) [cytoplasm] + H+ [extracellular]
   Genes: Mycobacterium_tuberculosis_variant_pinnipedii_MP2__.RAST.CDS.1725
   MetaNetX MNXR1036

23. cadmium transport out via ABC system (CD2abc1), EC 3.6.3.3, 3.6.3.46
   ATP [cytoplasm] + Cadmium [cytoplasm] + H2O [cytoplasm] -> ADP [cytoplasm] + Cadmium [extracellular] + H+ [cytoplasm] + phosphate [cytoplasm]
   Genes: Mycobacterium_tuberculosis_variant_pinnipedii_MP2__.RAST.CDS.3976 or Mycobacterium_tuberculosis_variant_pinnipedii_MP2__.RAST.CDS.1623 or Mycobacterium_tuberculosis_variant_pinnipedii_MP2__.RAST.CDS.269 or Mycobacterium_tuberculosis_variant_pinnipedii_MP2__.RAST.CDS.3687 or Mycobacterium_tuberculosis_variant_pinnipedii_MP2__.RAST.CDS.2115 or Mycobacterium_tuberculosis_variant_pinnipedii_MP2__.RAST.CDS.2140
   MetaNetX MNXR19981

24. L-cysteinylglycine transport via ABC system (CGLYabc)
   ATP [cytoplasm] + L-cysteinylglycine [extracellular] + H2O [cytoplasm] -> ADP [cytoplasm] + L-cysteinylglycine [cytoplasm] + H+ [cytoplasm] + phosphate [cytoplasm]
   Genes: Mycobacterium_tuberculosis_variant_pinnipedii_MP2__.RAST.CDS.1440 or Mycobacterium_tuberculosis_variant_pinnipedii_MP2__.RAST.CDS.3598 or Mycobacterium_tuberculosis_variant_pinnipedii_MP2__.RAST.CDS.1438 or Mycobacterium_tuberculosis_variant_pinnipedii_MP2__.RAST.CDS.4229
   MetaNetX MNXR1130

25. choline transport via proton symport, reversible (CHLt2r)
   Choline [extracellular] + H+ [extracellular] <-> Choline [cytoplasm] + H+ [cytoplasm]
   Genes: Mycobacterium_tuberculosis_variant_pinnipedii_MP2__.RAST.CDS.212
   MetaNetX MNXR1146

26. CO2 Transporter via Diffusion (CO2t)
   CO2 [extracellular] <-> CO2 [cytoplasm]
   MetaNetX MNXR96810

27. cobalt transport in/out via permease (no H+) (COBALTt5)
   Co2+ [cytoplasm] <-> Co2+ [extracellular]
   Genes: Mycobacterium_tuberculosis_variant_pinnipedii_MP2__.RAST.CDS.2808
   MetaNetX MNXR82021

28. L-cysteine reversible transport via proton symport (CYSt2r)
   L-cysteine [extracellular] + H+ [extracellular] <-> L-cysteine [cytoplasm] + H+ [cytoplasm]

29. D-Alanine Transport via Proton Symport (DALAt2r)
   D-alanine [extracellular] + H+ [extracellular] <-> D-alanine [cytoplasm] + H+ [cytoplasm]
   Genes: Mycobacterium_tuberculosis_variant_pinnipedii_MP2__.RAST.CDS.1833 or Mycobacterium_tuberculosis_variant_pinnipedii_MP2__.RAST.CDS.1832 or ((Mycobacterium_tuberculosis_variant_pinnipedii_MP2__.RAST.CDS.1832 or Mycobacterium_tuberculosis_variant_pinnipedii_MP2__.RAST.CDS.1833) and unknown gene)
   MetaNetX MNXR97135

30. d_Serine transport via proton symport (DSERt2r)
   H+ [extracellular] + D-serine [extracellular] <-> H+ [cytoplasm] + D-serine [cytoplasm]
   Genes: Mycobacterium_tuberculosis_variant_pinnipedii_MP2__.RAST.CDS.1832 or Mycobacterium_tuberculosis_variant_pinnipedii_MP2__.RAST.CDS.1833
   MetaNetX MNXR1803

31. iron (II) transport via ABC system (FE2abc)
   ATP [cytoplasm] + Fe2+ [extracellular] + H2O [cytoplasm] -> ADP [cytoplasm] + Fe2+ [cytoplasm] + H+ [cytoplasm] + phosphate [cytoplasm]
   MetaNetX MNXR2211

32. iron (III) transport via ABC system (FE3abc), EC 3.6.3.30
   ATP [cytoplasm] + Fe3+ [extracellular] + H2O [cytoplasm] -> ADP [cytoplasm] + Fe3+ [cytoplasm] + H+ [cytoplasm] + phosphate [cytoplasm]
   MetaNetX MNXR2227

33. iron (III) dicitrate transport via ABC system (FEDCabc)
   ATP [cytoplasm] + 2 Citrate [extracellular] + Fe3+ [extracellular] + H2O [cytoplasm] -> ADP [cytoplasm] + 2 Citrate [cytoplasm] + Fe3+ [cytoplasm] + H+ [cytoplasm] + phosphate [cytoplasm]
   Genes: Mycobacterium_tuberculosis_variant_pinnipedii_MP2__.RAST.CDS.557
   MetaNetX MNXR2236

34. Folate Transport via Proton Symport (FOLt)
   Folate [extracellular] + H+ [extracellular] <-> Folate [cytoplasm] + H+ [cytoplasm]
   MetaNetX MNXR99612

35. Glycoaldehydye reversible transport (GCALDt)
   glycolaldehyde [extracellular] <-> glycolaldehyde [cytoplasm]
   MetaNetX MNXR2566

36. D-glucose transport via ABC system (GLCabc), EC 3.6.3.17
   ATP [cytoplasm] + D-glucose [extracellular] + H2O [cytoplasm] -> ADP [cytoplasm] + D-glucose [cytoplasm] + H+ [cytoplasm] + phosphate [cytoplasm]
   Genes: unknown gene and Mycobacterium_tuberculosis_variant_pinnipedii_MP2__.RAST.CDS.2494 and unknown gene
   MetaNetX MNXR93922

37. L-glutamine transport via ABC system (GLNabc), EC 3.6.3.21
   ATP [cytoplasm] + L-glutamine [extracellular] + H2O [cytoplasm] -> ADP [cytoplasm] + L-glutamine [cytoplasm] + H+ [cytoplasm] + phosphate [cytoplasm]
   Genes: unknown genes and Mycobacterium_tuberculosis_variant_pinnipedii_MP2__.RAST.CDS.37
   MetaNetX MNXR2704

38. L-glutamate transport via proton symport, reversible (GLUt2r)
   L-glutamate [extracellular] + H+ [extracellular] <-> L-glutamate [cytoplasm] + H+ [cytoplasm]
   MetaNetX MNXR31615

39. Glycyl-L-asparagine transport via ABC system (GLYASNabc)
   ATP [cytoplasm] + Glycyl-L-asparagine [extracellular] + H2O [cytoplasm] -> ADP [cytoplasm] + Glycyl-L-asparagine [cytoplasm] + H+ [cytoplasm] + phosphate [cytoplasm]
   Genes: Mycobacterium_tuberculosis_variant_pinnipedii_MP2__.RAST.CDS.1440 or Mycobacterium_tuberculosis_variant_pinnipedii_MP2__.RAST.CDS.3598 or Mycobacterium_tuberculosis_variant_pinnipedii_MP2__.RAST.CDS.1438 or Mycobacterium_tuberculosis_variant_pinnipedii_MP2__.RAST.CDS.4229
   MetaNetX MNXR66738

40. Glycyl-L-aspartate transport via ABC system (GLYASPabc)
   ATP [cytoplasm] + Glycyl-L-aspartate [extracellular] + H2O [cytoplasm] -> ADP [cytoplasm] + Glycyl-L-aspartate [cytoplasm] + H+ [cytoplasm] + phosphate [cytoplasm]
   Genes: Mycobacterium_tuberculosis_variant_pinnipedii_MP2__.RAST.CDS.1440 or Mycobacterium_tuberculosis_variant_pinnipedii_MP2__.RAST.CDS.3598 or Mycobacterium_tuberculosis_variant_pinnipedii_MP2__.RAST.CDS.4229 or Mycobacterium_tuberculosis_variant_pinnipedii_MP2__.RAST.CDS.1438
   MetaNetX MNXR66732

41. Glycine betaine transport via ABC system (GLYBabc)
   ATP [cytoplasm] + glycine betaine [extracellular] + H2O [cytoplasm] -> ADP [cytoplasm] + glycine betaine [cytoplasm] + H+ [cytoplasm] + phosphate [cytoplasm]
   Genes: Mycobacterium_tuberculosis_variant_pinnipedii_MP2__.RAST.CDS.3702 or Mycobacterium_tuberculosis_variant_pinnipedii_MP2__.RAST.CDS.3703 or Mycobacterium_tuberculosis_variant_pinnipedii_MP2__.RAST.CDS.3700
   MetaNetX MNXR2744

42. sn-Glycerol 3-phosphate transport via ABC system (GLYC3Pabc), EC 3.6.3.20
   ATP [cytoplasm] + Glycerol 3-phosphate [extracellular] + H2O [cytoplasm] -> ADP [cytoplasm] + Glycerol 3-phosphate [cytoplasm] + H+ [cytoplasm] + phosphate [cytoplasm]
   Genes: Mycobacterium_tuberculosis_variant_pinnipedii_MP2__.RAST.CDS.2293 or Mycobacterium_tuberculosis_variant_pinnipedii_MP2__.RAST.CDS.3038 or Mycobacterium_tuberculosis_variant_pinnipedii_MP2__.RAST.CDS.3037 or Mycobacterium_tuberculosis_variant_pinnipedii_MP2__.RAST.CDS.3036 or Mycobacterium_tuberculosis_variant_pinnipedii_MP2__.RAST.CDS.3034 or Mycobacterium_tuberculosis_variant_pinnipedii_MP2__.RAST.CDS.3035
   MetaNetX MNXR2750

43. Gly-Cys ABC transporter (GLYCYSabc)
   ATP [cytoplasm] + Gly-Cys [extracellular] + H2O [cytoplasm] -> ADP [cytoplasm] + Gly-Cys [cytoplasm] + H+ [cytoplasm] + phosphate [cytoplasm]
   Genes: Mycobacterium_tuberculosis_variant_pinnipedii_MP2__.RAST.CDS.1440 or Mycobacterium_tuberculosis_variant_pinnipedii_MP2__.RAST.CDS.3598 or Mycobacterium_tuberculosis_variant_pinnipedii_MP2__.RAST.CDS.1438 or Mycobacterium_tuberculosis_variant_pinnipedii_MP2__.RAST.CDS.4229
   MetaNetX MNXR29608

44. Glycerol Transport via Channel (GLYCt)
   Glycerol [cytoplasm] <-> Glycerol [extracellular]
   MetaNetX MNXR100343

45. Glycyl-L-glutamine transport via ABC system (GLYGLNabc)
   ATP [cytoplasm] + Glycyl-L-glutamine [extracellular] + H2O [cytoplasm] -> ADP [cytoplasm] + Glycyl-L-glutamine [cytoplasm] + H+ [cytoplasm] + phosphate [cytoplasm]
   Genes: Mycobacterium_tuberculosis_variant_pinnipedii_MP2__.RAST.CDS.1440 or Mycobacterium_tuberculosis_variant_pinnipedii_MP2__.RAST.CDS.3598 or Mycobacterium_tuberculosis_variant_pinnipedii_MP2__.RAST.CDS.4229 or Mycobacterium_tuberculosis_variant_pinnipedii_MP2__.RAST.CDS.1438
   MetaNetX MNXR66739

46. Glycyl-L-glutamate transport via ABC system (GLYGLUabc)
   ATP [cytoplasm] + Glycyl-L-glutamate [extracellular] + H2O [cytoplasm] -> ADP [cytoplasm] + Glycyl-L-glutamate [cytoplasm] + H+ [cytoplasm] + phosphate [cytoplasm]
   Genes: Mycobacterium_tuberculosis_variant_pinnipedii_MP2__.RAST.CDS.1440 or Mycobacterium_tuberculosis_variant_pinnipedii_MP2__.RAST.CDS.3598 or Mycobacterium_tuberculosis_variant_pinnipedii_MP2__.RAST.CDS.1438 or Mycobacterium_tuberculosis_variant_pinnipedii_MP2__.RAST.CDS.4229
   MetaNetX MNXR66729

47. Transport of Glycylleucine by the Apical Pept1 Amino Acid Transporters (GLYLEUPEPT1tc)
   Glycylleucine [extracellular] + H+ [extracellular] -> Glycylleucine [cytoplasm] + H+ [cytoplasm]
   Genes: Mycobacterium_tuberculosis_variant_pinnipedii_MP2__.RAST.CDS.1440 or Mycobacterium_tuberculosis_variant_pinnipedii_MP2__.RAST.CDS.3598 or Mycobacterium_tuberculosis_variant_pinnipedii_MP2__.RAST.CDS.4229 or Mycobacterium_tuberculosis_variant_pinnipedii_MP2__.RAST.CDS.1438
   MetaNetX MNXR100350

48. Glycyl-L-methionine transport via ABC system (GLYMETabc)
   ATP [cytoplasm] + Glycyl-L-methionine [extracellular] + H2O [cytoplasm] -> ADP [cytoplasm] + Glycyl-L-methionine [cytoplasm] + H+ [cytoplasm] + phosphate [cytoplasm]
   Genes: Mycobacterium_tuberculosis_variant_pinnipedii_MP2__.RAST.CDS.1440 or Mycobacterium_tuberculosis_variant_pinnipedii_MP2__.RAST.CDS.3598 or Mycobacterium_tuberculosis_variant_pinnipedii_MP2__.RAST.CDS.1438 or Mycobacterium_tuberculosis_variant_pinnipedii_MP2__.RAST.CDS.4229
   MetaNetX MNXR66730

49. Glycyl-L-phenylalanine transport via ABC system (GLYPHEabc)
   ATP [cytoplasm] + Glycylphenylalanine [extracellular] + H2O [cytoplasm] -> ADP [cytoplasm] + Glycylphenylalanine [cytoplasm] + H+ [cytoplasm] + phosphate [cytoplasm]
   Genes: Mycobacterium_tuberculosis_variant_pinnipedii_MP2__.RAST.CDS.1440 or Mycobacterium_tuberculosis_variant_pinnipedii_MP2__.RAST.CDS.3598 or Mycobacterium_tuberculosis_variant_pinnipedii_MP2__.RAST.CDS.1438 or Mycobacterium_tuberculosis_variant_pinnipedii_MP2__.RAST.CDS.4229
   MetaNetX MNXR29610

50. Glycyl-L-proline transport via ABC system (GLYPROabc)
   ATP [cytoplasm] + Glycylproline [extracellular] + H2O [cytoplasm] -> ADP [cytoplasm] + Glycylproline [cytoplasm] + H+ [cytoplasm] + phosphate [cytoplasm]
   Genes: Mycobacterium_tuberculosis_variant_pinnipedii_MP2__.RAST.CDS.1440 or Mycobacterium_tuberculosis_variant_pinnipedii_MP2__.RAST.CDS.3598 or Mycobacterium_tuberculosis_variant_pinnipedii_MP2__.RAST.CDS.1438 or Mycobacterium_tuberculosis_variant_pinnipedii_MP2__.RAST.CDS.4229
   MetaNetX MNXR27780

51. Glycyl-L-tyrosine transport via ABC system (GLYTYRabc)
   ATP [cytoplasm] + Glycyl-L-tyrosine [extracellular] + H2O [cytoplasm] -> ADP [cytoplasm] + Glycyl-L-tyrosine [cytoplasm] + H+ [cytoplasm] + phosphate [cytoplasm]
   Genes: Mycobacterium_tuberculosis_variant_pinnipedii_MP2__.RAST.CDS.1440 or Mycobacterium_tuberculosis_variant_pinnipedii_MP2__.RAST.CDS.3598 or Mycobacterium_tuberculosis_variant_pinnipedii_MP2__.RAST.CDS.4229 or Mycobacterium_tuberculosis_variant_pinnipedii_MP2__.RAST.CDS.1438
   MetaNetX MNXR29611

52. Glycine Reversible Transport via Proton Symport (GLYt2r)
   Glycine [extracellular] + H+ [extracellular] <-> Glycine [cytoplasm] + H+ [cytoplasm]
   Genes: Mycobacterium_tuberculosis_variant_pinnipedii_MP2__.RAST.CDS.1833 or Mycobacterium_tuberculosis_variant_pinnipedii_MP2__.RAST.CDS.1832
   MetaNetX MNXR100368

53. H2O Transport via Diffusion (H2Ot)
   H2O [extracellular] <-> H2O [cytoplasm]
   MetaNetX MNXR98641

54. h2s transport (diffusion) (H2St)
   Hydrogen sulfide [extracellular] <-> Hydrogen sulfide [cytoplasm]
   MetaNetX MNXR31666

55. Heme transport via ABC system (HEMEti), EC 3.6.3.41
   ATP [cytoplasm] + H2O [cytoplasm] + Protoheme [extracellular] -> ADP [cytoplasm] + H+ [cytoplasm] + Protoheme [cytoplasm] + phosphate [cytoplasm]
   MetaNetX MNXR76153

56. Mercury (Hg+2) ABC transporter (HG2abc)
   ATP [cytoplasm] + H2O [cytoplasm] + Hg2+ [cytoplasm] -> ADP [cytoplasm] + H+ [cytoplasm] + Hg2+ [extracellular] + phosphate [cytoplasm]
   Genes: Mycobacterium_tuberculosis_variant_pinnipedii_MP2__.RAST.CDS.2115 or Mycobacterium_tuberculosis_variant_pinnipedii_MP2__.RAST.CDS.3687 or Mycobacterium_tuberculosis_variant_pinnipedii_MP2__.RAST.CDS.2140 or Mycobacterium_tuberculosis_variant_pinnipedii_MP2__.RAST.CDS.269 or Mycobacterium_tuberculosis_variant_pinnipedii_MP2__.RAST.CDS.1623 or Mycobacterium_tuberculosis_variant_pinnipedii_MP2__.RAST.CDS.3976
   MetaNetX MNXR2956

57. L-isoleucine reversible transport via proton symport (ILEt2r)
   H+ [extracellular] + L-isoleucine [extracellular] <-> H+ [cytoplasm] + L-isoleucine [cytoplasm]
   MetaNetX MNXR3095

58. L-leucine reversible transport via proton symport (LEUt2r)
   H+ [extracellular] + L-leucine [extracellular] <-> H+ [cytoplasm] + L-leucine [cytoplasm]
   MetaNetX MNXR3223

59. L-lysine transport out via proton antiport reversible (LYSt3r)
   H+ [extracellular] + L-lysine [cytoplasm] <-> H+ [cytoplasm] + L-lysine [extracellular]
   Genes: Mycobacterium_tuberculosis_variant_pinnipedii_MP2__.RAST.CDS.122 or Mycobacterium_tuberculosis_variant_pinnipedii_MP2__.RAST.CDS.1615
   MetaNetX MNXR3355

60. maltohexaose transport via ABC system (MALTHXabc)
   ATP [cytoplasm] + H2O [cytoplasm] + Maltohexaose [extracellular] -> ADP [cytoplasm] + H+ [cytoplasm] + Maltohexaose [cytoplasm] + phosphate [cytoplasm]
   Genes: Mycobacterium_tuberculosis_variant_pinnipedii_MP2__.RAST.CDS.2805 or Mycobacterium_tuberculosis_variant_pinnipedii_MP2__.RAST.CDS.2806 or Mycobacterium_tuberculosis_variant_pinnipedii_MP2__.RAST.CDS.2807 or Mycobacterium_tuberculosis_variant_pinnipedii_MP2__.RAST.CDS.2804
   MetaNetX MNXR55687

61. Maltotriose transport via ABC system (MALTTRabc), EC 3.6.3
   ATP [cytoplasm] + H2O [cytoplasm] + maltotriose [extracellular] -> ADP [cytoplasm] + H+ [cytoplasm] + maltotriose [cytoplasm] + phosphate [cytoplasm]
   Genes: Mycobacterium_tuberculosis_variant_pinnipedii_MP2__.RAST.CDS.2804 and Mycobacterium_tuberculosis_variant_pinnipedii_MP2__.RAST.CDS.2806 and Mycobacterium_tuberculosis_variant_pinnipedii_MP2__.RAST.CDS.2807 and Mycobacterium_tuberculosis_variant_pinnipedii_MP2__.RAST.CDS.2805
   MetaNetX MNXR55689

62. maltose transport via ABC system (MALTabc), EC 3.6.3.19
   ATP [cytoplasm] + H2O [cytoplasm] + Maltose [extracellular] -> ADP [cytoplasm] + H+ [cytoplasm] + Maltose [cytoplasm] + phosphate [cytoplasm]
   Genes: Mycobacterium_tuberculosis_variant_pinnipedii_MP2__.RAST.CDS.2807 or unknown genes and Mycobacterium_tuberculosis_variant_pinnipedii_MP2__.RAST.CDS.2494) or (Mycobacterium_tuberculosis_variant_pinnipedii_MP2__.RAST.CDS.2804 and Mycobacterium_tuberculosis_variant_pinnipedii_MP2__.RAST.CDS.2806 and Mycobacterium_tuberculosis_variant_pinnipedii_MP2__.RAST.CDS.2805)
   MetaNetX MNXR3403

63. L-methionyl-L-alanine transport via ABC system (METALAabc)
   ATP [cytoplasm] + H2O [cytoplasm] + L-methionyl-L-alanine [extracellular] -> ADP [cytoplasm] + H+ [cytoplasm] + L-methionyl-L-alanine [cytoplasm] + phosphate [cytoplasm]
   Genes: Mycobacterium_tuberculosis_variant_pinnipedii_MP2__.RAST.CDS.1440 or Mycobacterium_tuberculosis_variant_pinnipedii_MP2__.RAST.CDS.3598 or Mycobacterium_tuberculosis_variant_pinnipedii_MP2__.RAST.CDS.1438 or Mycobacterium_tuberculosis_variant_pinnipedii_MP2__.RAST.CDS.4229
   MetaNetX MNXR79907

64. L-methionine reversible transport via proton symport (METt2r)
   H+ [extracellular] + L-methionine [extracellular] <-> H+ [cytoplasm] + L-methionine [cytoplasm]

65. manganese transport in via proton symport (MNt2)
   H+ [extracellular] + Mn2+ [extracellular] -> H+ [cytoplasm] + Mn2+ [cytoplasm]
   Genes: Mycobacterium_tuberculosis_variant_pinnipedii_MP2__.RAST.CDS.220
   MetaNetX MNXR69476

66. Sodium Proton Antiporter (H:Na Is 1:1) (NAt3_1)
   H+ [extracellular] + Sodium [cytoplasm] <-> H+ [cytoplasm] + Sodium [extracellular]
   Genes: Mycobacterium_tuberculosis_variant_pinnipedii_MP2__.RAST.CDS.2459 or (Mycobacterium_tuberculosis_variant_pinnipedii_MP2__.RAST.CDS.2459 and unknown gene)
   MetaNetX MNXR101803

67. Transport of Ammonium ion (NH4tb), EC 3.2.1.18
   Ammonium [extracellular] <-> Ammonium [cytoplasm]
   MetaNetX MNXR82602

68. nickel transport via ABC system (NIabc), EC 3.6.3.24
   ATP [cytoplasm] + H2O [cytoplasm] + nickel [extracellular] -> ADP [cytoplasm] + H+ [cytoplasm] + nickel [cytoplasm] + phosphate [cytoplasm]
   Genes: Mycobacterium_tuberculosis_variant_pinnipedii_MP2__.RAST.CDS.1113
   MetaNetX MNXR19978

69. nitrite transport in via proton symport, reversible (NO2t2r)
   H+ [extracellular] + Nitrite [extracellular] <-> H+ [cytoplasm] + Nitrite [cytoplasm]
   Genes: Mycobacterium_tuberculosis_variant_pinnipedii_MP2__.RAST.CDS.2992 or Mycobacterium_tuberculosis_variant_pinnipedii_MP2__.RAST.CDS.2508 or Mycobacterium_tuberculosis_variant_pinnipedii_MP2__.RAST.CDS.2998
   MetaNetX MNXR101984

70. nitrate transport in via proton symport (NO3t2)
   H+ [extracellular] + Nitrate [extracellular] -> H+ [cytoplasm] + Nitrate [cytoplasm]
   Genes: Mycobacterium_tuberculosis_variant_pinnipedii_MP2__.RAST.CDS.2998 or Mycobacterium_tuberculosis_variant_pinnipedii_MP2__.RAST.CDS.2992 or Mycobacterium_tuberculosis_variant_pinnipedii_MP2__.RAST.CDS.2508
   MetaNetX MNXR3846

71. O2 transport in via diffusion (O2t5i)
   O2 [extracellular] -> O2 [cytoplasm]

72. Octadecanoate transport via proton symport (OCDCAt2)
   H+ [extracellular] + octadecanoate (n-C18:0) [extracellular] -> H+ [cytoplasm] + octadecanoate (n-C18:0) [cytoplasm]
   MetaNetX MNXR3943

73. Oxalate secretion by diffusion (OXAte)
   oxalate(2-) [cytoplasm] -> oxalate(2-) [extracellular]

74. Lead (Pb+2) ABC transporter (PBt)
   ATP [cytoplasm] + H2O [cytoplasm] + Lead [cytoplasm] -> ADP [cytoplasm] + H+ [cytoplasm] + Lead [extracellular] + phosphate [cytoplasm]
   Genes: Mycobacterium_tuberculosis_variant_pinnipedii_MP2__.RAST.CDS.2140 or Mycobacterium_tuberculosis_variant_pinnipedii_MP2__.RAST.CDS.2115 or Mycobacterium_tuberculosis_variant_pinnipedii_MP2__.RAST.CDS.3687 or Mycobacterium_tuberculosis_variant_pinnipedii_MP2__.RAST.CDS.269 or Mycobacterium_tuberculosis_variant_pinnipedii_MP2__.RAST.CDS.3976 or Mycobacterium_tuberculosis_variant_pinnipedii_MP2__.RAST.CDS.1623
   MetaNetX MNXR94339

75. L-phenylalanine reversible transport via proton symport (PHEt2r)
   H+ [extracellular] + L-phenylalanine [extracellular] <-> H+ [cytoplasm] + L-phenylalanine [cytoplasm]
   MetaNetX MNXR29122

76. phosphate transport via ABC system (PIabc), EC 3.6.3.27
   ATP [cytoplasm] + H2O [cytoplasm] + phosphate [extracellular] -> ADP [cytoplasm] + H+ [cytoplasm] + 2 phosphate [cytoplasm]
   Genes: (Mycobacterium_tuberculosis_variant_pinnipedii_MP2__.RAST.CDS.229 or Mycobacterium_tuberculosis_variant_pinnipedii_MP2__.RAST.CDS.3459) and (Mycobacterium_tuberculosis_variant_pinnipedii_MP2__.RAST.CDS.226 or Mycobacterium_tuberculosis_variant_pinnipedii_MP2__.RAST.CDS.232) and (Mycobacterium_tuberculosis_variant_pinnipedii_MP2__.RAST.CDS.230 or Mycobacterium_tuberculosis_variant_pinnipedii_MP2__.RAST.CDS.228 or Mycobacterium_tuberculosis_variant_pinnipedii_MP2__.RAST.CDS.224) and (Mycobacterium_tuberculosis_variant_pinnipedii_MP2__.RAST.CDS.225 or Mycobacterium_tuberculosis_variant_pinnipedii_MP2__.RAST.CDS.231)
   MetaNetX MNXR4293

77. Transport of Orthophosphate (PIt6b), EC 3.2.1.18
   H+ [extracellular] + phosphate [extracellular] <-> H+ [cytoplasm] + phosphate [cytoplasm]
   Genes: Mycobacterium_tuberculosis_variant_pinnipedii_MP2__.RAST.CDS.1974 or Mycobacterium_tuberculosis_variant_pinnipedii_MP2__.RAST.CDS.2453
   MetaNetX MNXR4295

78. Diphosphate exporter (PPIte)
   Diphosphate [cytoplasm] -> Diphosphate [extracellular]
   Genes: Mycobacterium_tuberculosis_variant_pinnipedii_MP2__.RAST.CDS.1974 or Mycobacterium_tuberculosis_variant_pinnipedii_MP2__.RAST.CDS.2453

79. L-proline transport via ABC system (PROabc)
   ATP [cytoplasm] + H2O [cytoplasm] + L-proline [extracellular] -> ADP [cytoplasm] + H+ [cytoplasm] + phosphate [cytoplasm] + L-proline [cytoplasm]
   Genes: Mycobacterium_tuberculosis_variant_pinnipedii_MP2__.RAST.CDS.3702 or Mycobacterium_tuberculosis_variant_pinnipedii_MP2__.RAST.CDS.3703
   MetaNetX MNXR4453

80. Transport of Pyruvate Reversible via Proton Symport (PYRt2r)
   H+ [extracellular] + Pyruvate [extracellular] <-> H+ [cytoplasm] + Pyruvate [cytoplasm]

81. L-serine reversible transport via proton symport (SERt2r)
   H+ [extracellular] + L-serine [extracellular] <-> H+ [cytoplasm] + L-serine [cytoplasm]
   Genes: Mycobacterium_tuberculosis_variant_pinnipedii_MP2__.RAST.CDS.1833 or Mycobacterium_tuberculosis_variant_pinnipedii_MP2__.RAST.CDS.1832
   MetaNetX MNXR104352

82. sulfate transport in via proton symport (SO4t2)
   H+ [extracellular] + sulfate [extracellular] <-> H+ [cytoplasm] + sulfate [cytoplasm]
   Genes: Mycobacterium_tuberculosis_variant_pinnipedii_MP2__.RAST.CDS.1839
   MetaNetX MNXR4870

83. spermidine transport via ABC system (SPMDabc), EC 3.6.3.31
   ATP [cytoplasm] + H2O [cytoplasm] + Spermidine [extracellular] -> ADP [cytoplasm] + H+ [cytoplasm] + phosphate [cytoplasm] + Spermidine [cytoplasm]
   MetaNetX MNXR29075

84. succinate transport via proton symport (SUCCt2r)
   H+ [extracellular] + Succinate [extracellular] <-> H+ [cytoplasm] + Succinate [cytoplasm]
   MetaNetX MNXR4949

85. sulfate transport via ABC system (SULabc), EC 3.6.3.25
   ATP [cytoplasm] + H2O [cytoplasm] + sulfate [extracellular] -> ADP [cytoplasm] + H+ [cytoplasm] + phosphate [cytoplasm] + sulfate [cytoplasm]
   Genes: Mycobacterium_tuberculosis_variant_pinnipedii_MP2__.RAST.CDS.2814 and Mycobacterium_tuberculosis_variant_pinnipedii_MP2__.RAST.CDS.2815 and Mycobacterium_tuberculosis_variant_pinnipedii_MP2__.RAST.CDS.2817 and Mycobacterium_tuberculosis_variant_pinnipedii_MP2__.RAST.CDS.2816
   MetaNetX MNXR4968

86. thiamine transport via ABC system (THMabc)
   ATP [cytoplasm] + H2O [cytoplasm] + Thiamin [extracellular] -> ADP [cytoplasm] + H+ [cytoplasm] + phosphate [cytoplasm] + Thiamin [cytoplasm]
   MetaNetX MNXR5051

87. L-tryptophan reversible transport via proton symport (TRPt2r)
   H+ [extracellular] + L-tryptophan [extracellular] <-> H+ [cytoplasm] + L-tryptophan [cytoplasm]
   MetaNetX MNXR5145

88. thiosulfate transport via ABC system (TSULabc), EC 3.6.3.25
   ATP [cytoplasm] + H2O [cytoplasm] + thiosulfate(2-) [extracellular] -> ADP [cytoplasm] + H+ [cytoplasm] + phosphate [cytoplasm] + thiosulfate(2-) [cytoplasm]
   Genes: Mycobacterium_tuberculosis_variant_pinnipedii_MP2__.RAST.CDS.2817 or Mycobacterium_tuberculosis_variant_pinnipedii_MP2__.RAST.CDS.2814
   MetaNetX MNXR5156

89. zinc transport via ABC system (ZNabc), EC 3.6.3.5
   ATP [cytoplasm] + H2O [cytoplasm] + Zinc [extracellular] -> ADP [cytoplasm] + H+ [cytoplasm] + phosphate [cytoplasm] + Zinc [cytoplasm]
   Genes: Mycobacterium_tuberculosis_variant_pinnipedii_MP2__.RAST.CDS.1665 and unknown genes
   MetaNetX MNXR5385

90. Major Facilitator(MFS) TCDB:2.A.1.14.6 (r2137)
   Chloride [extracellular] <-> Chloride [cytoplasm]
   Genes: Mycobacterium_tuberculosis_variant_pinnipedii_MP2__.RAST.CDS.2866
   MetaNetX MNXR1218

91. Copper transport via ABC system (Cuabc), EC 3.6.3.4
   ATP [cytoplasm] + Cu2+ [extracellular] + H2O [cytoplasm] -> ADP [cytoplasm] + Cu2+ [cytoplasm] + H+ [cytoplasm] + phosphate [cytoplasm]
   Genes: Mycobacterium_tuberculosis_variant_pinnipedii_MP2__.RAST.CDS.269 or Mycobacterium_tuberculosis_variant_pinnipedii_MP2__.RAST.CDS.1623 or Mycobacterium_tuberculosis_variant_pinnipedii_MP2__.RAST.CDS.3976 or Mycobacterium_tuberculosis_variant_pinnipedii_MP2__.RAST.CDS.3687 or Mycobacterium_tuberculosis_variant_pinnipedii_MP2__.RAST.CDS.2115 or Mycobacterium_tuberculosis_variant_pinnipedii_MP2__.RAST.CDS.2140
   MetaNetX MNXR19990

92. Copper export via ATPase (Cut1), EC 3.6.3, 3.6.3.4
   ATP [cytoplasm] + Cu2+ [cytoplasm] + H2O [cytoplasm] -> ADP [cytoplasm] + Cu2+ [extracellular] + H+ [cytoplasm] + phosphate [cytoplasm]
   Genes: Mycobacterium_tuberculosis_variant_pinnipedii_MP2__.RAST.CDS.2115 or Mycobacterium_tuberculosis_variant_pinnipedii_MP2__.RAST.CDS.3687 or Mycobacterium_tuberculosis_variant_pinnipedii_MP2__.RAST.CDS.2140 or Mycobacterium_tuberculosis_variant_pinnipedii_MP2__.RAST.CDS.1623 or Mycobacterium_tuberculosis_variant_pinnipedii_MP2__.RAST.CDS.3976 or Mycobacterium_tuberculosis_variant_pinnipedii_MP2__.RAST.CDS.269
   MetaNetX MNXR19990

93. H+/K+ Gastric/Non-Gastric P-ATPase And ABC ATPase (HKt), EC 3.6.3.10, 3.6.3.12
   ATP [cytoplasm] + H2O [cytoplasm] + potassium [extracellular] -> ADP [cytoplasm] + H+ [extracellular] + potassium [cytoplasm] + phosphate [cytoplasm]
   Genes: Mycobacterium_tuberculosis_variant_pinnipedii_MP2__.RAST.CDS.862 or Mycobacterium_tuberculosis_variant_pinnipedii_MP2__.RAST.CDS.859 or Mycobacterium_tuberculosis_variant_pinnipedii_MP2__.RAST.CDS.861 or Mycobacterium_tuberculosis_variant_pinnipedii_MP2__.RAST.CDS.863
   MetaNetX MNXR100657

94. potassium transport via uniport reversible (facilitated diffusion) (Kt1r)
   potassium [extracellular] <-> potassium [cytoplasm]
   MetaNetX MNXR3189

95. potassium proton antiporter irreversible (Kt3)
   H+ [extracellular] + potassium [cytoplasm] -> H+ [cytoplasm] + potassium [extracellular]
   Genes: Mycobacterium_tuberculosis_variant_pinnipedii_MP2__.RAST.CDS.778 or Mycobacterium_tuberculosis_variant_pinnipedii_MP2__.RAST.CDS.779

96. magnesium transport via ABC system (MG2abc), EC 3.6.3.2
   ATP [cytoplasm] + H2O [cytoplasm] + magnesium [extracellular] -> ADP [cytoplasm] + H+ [cytoplasm] + magnesium [cytoplasm] + phosphate [cytoplasm]
   MetaNetX MNXR3513

97. magnesium transport in/out via permease (no H+) (MGt5)
   magnesium [cytoplasm] <-> magnesium [extracellular]
   Genes: Mycobacterium_tuberculosis_variant_pinnipedii_MP2__.RAST.CDS.2808
   MetaNetX MNXR3516

Genes: Mycobacterium_tuberculosis_variant_pinnipedii_MP2__.RAST.CDS.3536, Mycobacterium_tuberculosis_variant_pinnipedii_MP2__.RAST.CDS.1440, Mycobacterium_tuberculosis_variant_pinnipedii_MP2__.RAST.CDS.3598, Mycobacterium_tuberculosis_variant_pinnipedii_MP2__.RAST.CDS.1438, Mycobacterium_tuberculosis_variant_pinnipedii_MP2__.RAST.CDS.4229, Mycobacterium_tuberculosis_variant_pinnipedii_MP2__.RAST.CDS.2494, Mycobacterium_tuberculosis_variant_pinnipedii_MP2__.RAST.CDS.4252, Mycobacterium_tuberculosis_variant_pinnipedii_MP2__.RAST.CDS.1725, Mycobacterium_tuberculosis_variant_pinnipedii_MP2__.RAST.CDS.3976, Mycobacterium_tuberculosis_variant_pinnipedii_MP2__.RAST.CDS.1623, Mycobacterium_tuberculosis_variant_pinnipedii_MP2__.RAST.CDS.269, Mycobacterium_tuberculosis_variant_pinnipedii_MP2__.RAST.CDS.3687, Mycobacterium_tuberculosis_variant_pinnipedii_MP2__.RAST.CDS.2115, Mycobacterium_tuberculosis_variant_pinnipedii_MP2__.RAST.CDS.2140, Mycobacterium_tuberculosis_variant_pinnipedii_MP2__.RAST.CDS.212, Mycobacterium_tuberculosis_variant_pinnipedii_MP2__.RAST.CDS.2808, Mycobacterium_tuberculosis_variant_pinnipedii_MP2__.RAST.CDS.1833, Mycobacterium_tuberculosis_variant_pinnipedii_MP2__.RAST.CDS.1832, Mycobacterium_tuberculosis_variant_pinnipedii_MP2__.RAST.CDS.557, Mycobacterium_tuberculosis_variant_pinnipedii_MP2__.RAST.CDS.37, Mycobacterium_tuberculosis_variant_pinnipedii_MP2__.RAST.CDS.3702, Mycobacterium_tuberculosis_variant_pinnipedii_MP2__.RAST.CDS.3703, Mycobacterium_tuberculosis_variant_pinnipedii_MP2__.RAST.CDS.3700, Mycobacterium_tuberculosis_variant_pinnipedii_MP2__.RAST.CDS.2293, Mycobacterium_tuberculosis_variant_pinnipedii_MP2__.RAST.CDS.3038, Mycobacterium_tuberculosis_variant_pinnipedii_MP2__.RAST.CDS.3037, Mycobacterium_tuberculosis_variant_pinnipedii_MP2__.RAST.CDS.3036, Mycobacterium_tuberculosis_variant_pinnipedii_MP2__.RAST.CDS.3034, Mycobacterium_tuberculosis_variant_pinnipedii_MP2__.RAST.CDS.3035, Mycobacterium_tuberculosis_variant_pinnipedii_MP2__.RAST.CDS.862, Mycobacterium_tuberculosis_variant_pinnipedii_MP2__.RAST.CDS.859, Mycobacterium_tuberculosis_variant_pinnipedii_MP2__.RAST.CDS.861, Mycobacterium_tuberculosis_variant_pinnipedii_MP2__.RAST.CDS.863, Mycobacterium_tuberculosis_variant_pinnipedii_MP2__.RAST.CDS.778, Mycobacterium_tuberculosis_variant_pinnipedii_MP2__.RAST.CDS.779, Mycobacterium_tuberculosis_variant_pinnipedii_MP2__.RAST.CDS.122, Mycobacterium_tuberculosis_variant_pinnipedii_MP2__.RAST.CDS.1615, Mycobacterium_tuberculosis_variant_pinnipedii_MP2__.RAST.CDS.2805, Mycobacterium_tuberculosis_variant_pinnipedii_MP2__.RAST.CDS.2806, Mycobacterium_tuberculosis_variant_pinnipedii_MP2__.RAST.CDS.2807, Mycobacterium_tuberculosis_variant_pinnipedii_MP2__.RAST.CDS.2804, Mycobacterium_tuberculosis_variant_pinnipedii_MP2__.RAST.CDS.220, Mycobacterium_tuberculosis_variant_pinnipedii_MP2__.RAST.CDS.2459, Mycobacterium_tuberculosis_variant_pinnipedii_MP2__.RAST.CDS.1113, Mycobacterium_tuberculosis_variant_pinnipedii_MP2__.RAST.CDS.2992, Mycobacterium_tuberculosis_variant_pinnipedii_MP2__.RAST.CDS.2508, Mycobacterium_tuberculosis_variant_pinnipedii_MP2__.RAST.CDS.2998, Mycobacterium_tuberculosis_variant_pinnipedii_MP2__.RAST.CDS.229, Mycobacterium_tuberculosis_variant_pinnipedii_MP2__.RAST.CDS.3459, Mycobacterium_tuberculosis_variant_pinnipedii_MP2__.RAST.CDS.226, Mycobacterium_tuberculosis_variant_pinnipedii_MP2__.RAST.CDS.232, Mycobacterium_tuberculosis_variant_pinnipedii_MP2__.RAST.CDS.230, Mycobacterium_tuberculosis_variant_pinnipedii_MP2__.RAST.CDS.228, Mycobacterium_tuberculosis_variant_pinnipedii_MP2__.RAST.CDS.224, Mycobacterium_tuberculosis_variant_pinnipedii_MP2__.RAST.CDS.225, Mycobacterium_tuberculosis_variant_pinnipedii_MP2__.RAST.CDS.231, Mycobacterium_tuberculosis_variant_pinnipedii_MP2__.RAST.CDS.1974, Mycobacterium_tuberculosis_variant_pinnipedii_MP2__.RAST.CDS.2453, Mycobacterium_tuberculosis_variant_pinnipedii_MP2__.RAST.CDS.1839, Mycobacterium_tuberculosis_variant_pinnipedii_MP2__.RAST.CDS.2814, Mycobacterium_tuberculosis_variant_pinnipedii_MP2__.RAST.CDS.2815, Mycobacterium_tuberculosis_variant_pinnipedii_MP2__.RAST.CDS.2817, Mycobacterium_tuberculosis_variant_pinnipedii_MP2__.RAST.CDS.2816, Mycobacterium_tuberculosis_variant_pinnipedii_MP2__.RAST.CDS.1665, Mycobacterium_tuberculosis_variant_pinnipedii_MP2__.RAST.CDS.2866